Threonine biosynthesis in Changchengzhania lutea SM1355

Genome GCF_006974145.1 (Bacteroidota); 2 of 3 orthologous groups present.

- ThrB, Homoserine kinase (COG0083; EC 2.7.1.39): FAF07_RS16660 (WP_142786181.1, 307 aa)
  L-homoserine + ATP = O-phospho-L-homoserine + ADP + H(+)
- ThrC, Threonine synthase (COG0498; EC 4.2.3.1): FAF07_RS16665 (WP_142786182.1, 430 aa)
  O-phospho-L-homoserine + H2O = L-threonine + phosphate
Not found in this genome: SrkA (COG2334)
